Glycerophospholipid metabolism in Enterorhabdus mucosicola DSM 19490
Subsystem of AGORA2 Enterorhabdus mucosicola DSM 19490, a genome-scale metabolic model of Enterorhabdus mucosicola DSM 19490, version 2.01. It holds 153 reactions and 13 genes.

reaction | equation | compartment | EC | gene rule | PMID
AIHPDCOATA: 14-methyl-hexa-decanoyl-ACP[acyl-carrier-protein] transferase | 14-methyl-hexa-decanoyl-ACP + CoA ⇌ acyl carrier protein + fa12coa,Anteiso-C17:0 CoA Anteisoheptadecanoyl-CoA | cytosol | 2.3.1.180 | G503_RS0104700 | -
2MBCOATA: 2-methylbutanoyl-CoA[acyl-carrier-protein] transferase | 2-methylbutanoyl-CoA(4-) + acyl carrier protein ⇌ 2-methylbutanoyl-ACP,2-methylbutyryl-ACP + CoA | cytosol | 2.3.1.180 | G503_RS0104700 | -
AIPDCOATA: 12-methyl-tetra-decanoyl-ACP[acyl-carrier-protein] transferase | 12-methyl-tetra-decanoyl-ACP + CoA ⇌ acyl carrier protein + fa4coa,Anteiso-C15:0 CoA Anteisopentadecanoyl-CoA | cytosol | 2.3.1.180 | G503_RS0104700 | -
IBCOATA: 2-methylpropionyl-CoA[acyl-carrier-protein] transferase | acyl carrier protein + isobutyryl-CoA(4-) ⇌ 2-methylpropionyl-ACP,isobutyryl-ACP + CoA | cytosol | 2.3.1.180 | G503_RS0104700 | -
IHDCOATA: 14-methyl-pentadecanoyl-ACP[acyl-carrier-protein] transferase | 14-methyl-pentadecanoyl-ACP + CoA ⇌ acyl carrier protein + fa6coa,Iso-C16:0 CoA Isohexadecanoyl-CoA | cytosol | 2.3.1.180 | G503_RS0104700 | -
IHPDCOATA: 15-methyl-hexa-decanoyl-ACP[acyl-carrier-protein] transferase | 15-methyl-hexa-decanoyl-ACP + CoA ⇌ acyl carrier protein + fa11coa, Iso-C17:0 CoA Isoheptadecanoyl-CoA | cytosol | 2.3.1.180 | G503_RS0104700 | -
IPDCOATA: 13-methyl-tetra-decanoyl-ACP[acyl-carrier-protein] transferase | 13-methyl-tetra-decanoyl-ACP + CoA ⇌ acyl carrier protein + fa3coa,Iso-C15:0 CoA Isopentadecanoyl-CoA | cytosol | 2.3.1.180 | G503_RS0104700 | -
ITDCOATA: 12-methyl-tridecanoyl-ACP[acyl-carrier-protein] transferase | 12-methyl-tridecanoyl-ACP + CoA ⇌ acyl carrier protein + fa1coa,Iso-C14:0 CoA Isotetradecanoyl-CoA | cytosol | 2.3.1.180 | G503_RS0104700 | -
IVCOATA: 3-methylbutanoyl-CoA[acyl-carrier-protein] transferase | acyl carrier protein + Isovaleryl-CoA ⇌ 3-methylbutanoyl-ACP,isovaleryl-ACP + CoA | cytosol | 2.3.1.180 | G503_RS0104700 | -
PMTCOATA: hexadecanoyl-ACP[acyl-carrier-protein] transferase | CoA + Palmitoyl-ACP (n-C16:0ACP) ⇌ acyl carrier protein + Palmitoyl-CoA (n-C16:0CoA) | cytosol | 2.3.1.180 | G503_RS0104700 | -
STCOATA: stearyl-ACP[acyl-carrier-protein] transferase | CoA + Octadecanoyl-ACP (n-C18:0ACP) ⇌ acyl carrier protein + Stearoyl-CoA (n-C18:0CoA) | cytosol | 2.3.1.180 | G503_RS0104700 | -
TDCOATA: tetradecanoyl-ACP[acyl-carrier-protein] transferase | CoA + Myristoyl-ACP (n-C14:0ACP) ⇌ acyl carrier protein + Tetradecanoyl-CoA (n-C14:0CoA) | cytosol | 2.3.1.180 | G503_RS0104700 | -
ACOAAGPAT140: myristoyl-1-acylglycerol-3-phosphate O-acyltransferase | 1-tetradecanoyl-sn-glycerol 3-phosphate + Tetradecanoyl-CoA (n-C14:0CoA) → CoA + 1,2-ditetradecanoyl-sn-glycerol 3-phosphate | cytosol | 2.3.1.51 | G503_RS0107965 | -
DASYN140: CDP-diacylglycerol synthetase (n-C14:0) | CTP + H+ + 1,2-ditetradecanoyl-sn-glycerol 3-phosphate → CDP-1,2-ditetradecanoylglycerol + Diphosphate | cytosol | 2.7.7.41 | G503_RS0112400 | -
PGSA140: Phosphatidylglycerol synthase (n-C14:0) | CDP-1,2-ditetradecanoylglycerol + Glycerol 3-phosphate → CMP + H+ + Phosphatidylglycerophosphate (ditetradecanoyl, n-C14:0) | cytosol | 2.7.8.5 | G503_RS0102295 or G503_RS0102480 | -
PGPP140: phosphatidylglycerol phosphate phosphatase (n-C14:0) | H2O + Phosphatidylglycerophosphate (ditetradecanoyl, n-C14:0) → Phosphatidylglycerol (ditetradecanoyl, n-C14:0) + phosphate | cytosol | 3.1.3.27 | G503_RS15055 | -
ACOAAGPAT180: stearoyl-1-acylglycerol-3-phosphate O-acyltransferase | 1-octadecanoyl-sn-glycerol 3-phosphate + Stearoyl-CoA (n-C18:0CoA) → CoA + 1,2-dioctadecanoyl-sn-glycerol 3-phosphate | cytosol | 2.3.1.51 | G503_RS0107965 | -
DASYN180: CDP-diacylglycerol synthetase (n-C18:0) | CTP + H+ + 1,2-dioctadecanoyl-sn-glycerol 3-phosphate → CDP-1,2-dioctadecanoylglycerol + Diphosphate | cytosol | 2.7.7.41 | G503_RS0112400 | -
PGSA180: Phosphatidylglycerol synthase (n-C18:0) | CDP-1,2-dioctadecanoylglycerol + Glycerol 3-phosphate → CMP + H+ + Phosphatidylglycerophosphate (dioctadecanoyl, n-C18:0) | cytosol | 2.7.8.5 | G503_RS0102295 or G503_RS0102480 | -
PGPP180: phosphatidylglycerol phosphate phosphatase (n-C18:0) | H2O + Phosphatidylglycerophosphate (dioctadecanoyl, n-C18:0) → Phosphatidylglycerol (dioctadecanoyl, n-C18:0) + phosphate | cytosol | 3.1.3.27 | G503_RS15055 | -
CLPNS180: stearoyl-cardiolipin synthase | 2 Phosphatidylglycerol (dioctadecanoyl, n-C18:0) ⇌ cardiolipin (tetraoctadecanoyl, n-C18:0) + Glycerol | cytosol | 2.7.8.- | - | -
CLPNSAI17: anteisoheptadecanoyl-cardiolipin synthase | 2 Phosphatidylglycerol (14-methyl-hexadecanoyl, anteiso-C17) ⇌ cardiolipin (14-methyl-hexadecanoyl, anteiso-C17) + Glycerol | cytosol | 2.7.8.- | - | -
CLPNSI17: isoheptadecanoyl-cardiolipin synthase | 2 Phosphatidylglycerol (15-methyl-hexadecanoyl, iso-C17) ⇌ cardiolipin (15-methyl-hexadecanoyl, iso-C17) + Glycerol | cytosol | 2.7.8.- | - | -
GLYK: Glycerol Kinase | ATP + Glycerol → ADP + Glycerol 3-phosphate + H+ | cytosol | 2.7.1.30 | G503_RS0108470 | -
G3PAT120: glycerol-3-phosphate acyltransferase (C12:0) | Dodecanoyl-ACP (n-C12:0ACP) + Glycerol 3-phosphate → 1-acyl-sn-glycerol 3-phosphate(2-) + acyl carrier protein | cytosol | 2.3.1.15 | G503_RS0107845 and G503_RS0107945 | -
AGPAT120: 1-tetradecanoyl-sn-glycerol 3-phosphate O-acyltransferase (n-C12:0) | 1-acyl-sn-glycerol 3-phosphate(2-) + Dodecanoyl-ACP (n-C12:0ACP) → acyl carrier protein + 1,2-didodecanoyl-sn-glycerol 3-phosphate | cytosol | 2.3.1.51 | G503_RS0107965 | -
DASYN120: CDP-diacylglycerol synthetase (n-C12:0) | CTP + H+ + 1,2-didodecanoyl-sn-glycerol 3-phosphate → CDP-1,2-didodecanoylglycerol + Diphosphate | cytosol | 2.7.7.41 | G503_RS0112400 | -
PGSA120: Phosphatidylglycerol synthase (n-C12:0) | CDP-1,2-didodecanoylglycerol + Glycerol 3-phosphate → CMP + H+ + Phosphatidylglycerophosphate (didodecanoyl, n-C12:0) | cytosol | 2.7.8.5 | G503_RS0102295 or G503_RS0102480 | -
PGPP120: phosphatidylglycerol phosphate phosphatase (n-C14:0) | H2O + Phosphatidylglycerophosphate (didodecanoyl, n-C12:0) → Phosphatidylglycerol (didodecanoyl, n-C12:0) + phosphate | cytosol | 3.1.3.27 | G503_RS15055 | -
LPLIPAL1A120: Lysophospholipase L1 (2-acylglycerophosphotidate, n-C12:0) | 1-acyl-sn-glycerol 3-phosphate(2-) + H2O → laurate + Glycerol 3-phosphate + H+ | cytosol | 3.1.1.5 | G503_RS14455 | -
G3PAT140: glycerol-3-phosphate acyltransferase (C14:0) | Glycerol 3-phosphate + Myristoyl-ACP (n-C14:0ACP) → 1-tetradecanoyl-sn-glycerol 3-phosphate + acyl carrier protein | cytosol | 2.3.1.15 | G503_RS0107945 and G503_RS0107845 | -
AGPAT140: 1-tetradecanoyl-sn-glycerol 3-phosphate O-acyltransferase (n-C14:0) | 1-tetradecanoyl-sn-glycerol 3-phosphate + Myristoyl-ACP (n-C14:0ACP) → acyl carrier protein + 1,2-ditetradecanoyl-sn-glycerol 3-phosphate | cytosol | 2.3.1.51 | G503_RS0107965 | -
LPLIPAL1A140: Lysophospholipase L1 (2-acylglycerophosphotidate, n-C14:0) | 1-tetradecanoyl-sn-glycerol 3-phosphate + H2O → Glycerol 3-phosphate + H+ + tetradecanoate (n-C14:0) | cytosol | 3.1.1.5 | G503_RS14455 | -
G3PAT141: glycerol-3-phosphate acyltransferase (C14:1) | Glycerol 3-phosphate + cis-tetradec-7-enoyl-[acyl-carrier protein] (n-C14:1) → 1-tetradec-7-enoyl-sn-glycerol 3-phosphate + acyl carrier protein | cytosol | 2.3.1.15 | G503_RS0107945 and G503_RS0107845 | -
AGPAT141: 1-tetradec-7-enoyl-sn-glycerol 3-phosphate O-acyltransferase (n-C14:1) | 1-tetradec-7-enoyl-sn-glycerol 3-phosphate + cis-tetradec-7-enoyl-[acyl-carrier protein] (n-C14:1) → acyl carrier protein + 1,2-ditetradec-7-enoyl-sn-glycerol 3-phosphate | cytosol | 2.3.1.51 | G503_RS0107965 | -
DASYN141: CDP-diacylglycerol synthetase (n-C14:1) | CTP + H+ + 1,2-ditetradec-7-enoyl-sn-glycerol 3-phosphate → CDP-1,2-ditetradec-7-enoylglycerol + Diphosphate | cytosol | 2.7.7.41 | G503_RS0112400 | -
PGSA141: Phosphatidylglycerol synthase (n-C14:1) | CDP-1,2-ditetradec-7-enoylglycerol + Glycerol 3-phosphate → CMP + H+ + Phosphatidylglycerophosphate (ditetradec-7-enoyl, n-C14:1) | cytosol | 2.7.8.5 | G503_RS0102295 or G503_RS0102480 | -
PGPP141: phosphatidylglycerol phosphate phosphatase (n-C14:1) | H2O + Phosphatidylglycerophosphate (ditetradec-7-enoyl, n-C14:1) → Phosphatidylglycerol (ditetradec-7-enoyl, n-C14:1) + phosphate | cytosol | 3.1.3.27 | G503_RS15055 | -
LPLIPAL1A141: Lysophospholipase L1 (2-acylglycerophosphotidate, n-C14:1) | 1-tetradec-7-enoyl-sn-glycerol 3-phosphate + H2O → Glycerol 3-phosphate + H+ + tetradecenoate (n-C14:1) | cytosol | 3.1.1.5 | G503_RS14455 | -
G3PAT160: glycerol-3-phosphate acyltransferase (C16:0) | Glycerol 3-phosphate + Palmitoyl-ACP (n-C16:0ACP) → 1-hexadecanoyl-sn-glycerol 3-phosphate + acyl carrier protein | cytosol | 2.3.1.15 | G503_RS0107945 and G503_RS0107845 | -
ACOAAGPAT160: palmitoyl-1-acylglycerol-3-phosphate O-acyltransferase | 1-hexadecanoyl-sn-glycerol 3-phosphate + Palmitoyl-CoA (n-C16:0CoA) → CoA + 1,2-dihexadecanoyl-sn-glycerol 3-phosphate | cytosol | 2.3.1.51 | G503_RS0107965 | -
DASYN160: CDP-diacylglycerol synthetase (n-C16:0) | CTP + H+ + 1,2-dihexadecanoyl-sn-glycerol 3-phosphate → CDP-1,2-dihexadecanoylglycerol + Diphosphate | cytosol | 2.7.7.41 | G503_RS0112400 | -
PGSA160: Phosphatidylglycerol synthase (n-C16:0) | CDP-1,2-dihexadecanoylglycerol + Glycerol 3-phosphate → CMP + H+ + Phosphatidylglycerophosphate (dihexadecanoyl, n-C16:0) | cytosol | 2.7.8.5 | G503_RS0102295 or G503_RS0102480 | -
PGPP160: phosphatidylglycerol phosphate phosphatase (n-C16:0) | H2O + Phosphatidylglycerophosphate (dihexadecanoyl, n-C16:0) → Phosphatidylglycerol (dihexadecanoyl, n-C16:0) + phosphate | cytosol | 3.1.3.27 | G503_RS15055 | -
AGPAT160: 1-hexadecanoyl-sn-glycerol 3-phosphate O-acyltransferase (n-C16:0) | 1-hexadecanoyl-sn-glycerol 3-phosphate + Palmitoyl-ACP (n-C16:0ACP) → acyl carrier protein + 1,2-dihexadecanoyl-sn-glycerol 3-phosphate | cytosol | 2.3.1.51 | G503_RS0107965 | -
LPLIPAL1A160: Lysophospholipase L1 (2-acylglycerophosphotidate, n-C16:0) | 1-hexadecanoyl-sn-glycerol 3-phosphate + H2O → Glycerol 3-phosphate + H+ + Hexadecanoate (n-C16:0) | cytosol | 3.1.1.5 | G503_RS14455 | -
G3PAT161: glycerol-3-phosphate acyltransferase (C16:1) | Glycerol 3-phosphate + cis-hexadec-9-enoyl-[acyl-carrier protein] (n-C16:1) → 1-hexadec-9-enoyl-sn-glycerol 3-phosphate + acyl carrier protein | cytosol | 2.3.1.15 | G503_RS0107845 and G503_RS0107945 | -
AGPAT161: 1-hexadec-7-enoyl-sn-glycerol 3-phosphate O-acyltransferase (n-C16:1) | 1-hexadec-9-enoyl-sn-glycerol 3-phosphate + cis-hexadec-9-enoyl-[acyl-carrier protein] (n-C16:1) → acyl carrier protein + 1,2-dihexadec-9-enoyl-sn-glycerol 3-phosphate | cytosol | 2.3.1.51 | G503_RS0107965 | -
DASYN161: CDP-diacylglycerol synthetase (n-C16:1) | CTP + H+ + 1,2-dihexadec-9-enoyl-sn-glycerol 3-phosphate → CDP-1,2-dihexadec-9-enoylglycerol + Diphosphate | cytosol | 2.7.7.41 | G503_RS0112400 | -
PGSA161: Phosphatidylglycerol synthase (n-C16:1) | CDP-1,2-dihexadec-9-enoylglycerol + Glycerol 3-phosphate → CMP + H+ + Phosphatidylglycerophosphate (dihexadec-9-enoyl, n-C16:1) | cytosol | 2.7.8.5 | G503_RS0102480 or G503_RS0102295 | -
PGPP161: phosphatidylglycerol phosphate phosphatase (n-C16:1) | H2O + Phosphatidylglycerophosphate (dihexadec-9-enoyl, n-C16:1) → Phosphatidylglycerol (dihexadec-9-enoyl, n-C16:1) + phosphate | cytosol | 3.1.3.27 | G503_RS15055 | -
LPLIPAL1A161: Lysophospholipase L1 (2-acylglycerophosphotidate, n-C16:1) | 1-hexadec-9-enoyl-sn-glycerol 3-phosphate + H2O → Glycerol 3-phosphate + H+ + Hexadecenoate (n-C16:1) | cytosol | 3.1.1.5 | G503_RS14455 | -
G3PAT180: glycerol-3-phosphate acyltransferase (C18:0) | Glycerol 3-phosphate + Octadecanoyl-ACP (n-C18:0ACP) → 1-octadecanoyl-sn-glycerol 3-phosphate + acyl carrier protein | cytosol | 2.3.1.15 | G503_RS0107845 and G503_RS0107945 | -
AGPAT180: 1-octadecanoyl-sn-glycerol 3-phosphate O-acyltransferase (n-C18:0) | 1-octadecanoyl-sn-glycerol 3-phosphate + Octadecanoyl-ACP (n-C18:0ACP) → acyl carrier protein + 1,2-dioctadecanoyl-sn-glycerol 3-phosphate | cytosol | 2.3.1.51 | G503_RS0107965 | -
LPLIPAL1A180: Lysophospholipase L1 (2-acylglycerophosphotidate, n-C18:0) | 1-octadecanoyl-sn-glycerol 3-phosphate + H2O → Glycerol 3-phosphate + H+ + octadecanoate (n-C18:0) | cytosol | 3.1.1.5 | G503_RS14455 | -
G3PAT181: glycerol-3-phosphate acyltransferase (C18:1) | Glycerol 3-phosphate + cis-octadec-11-enoyl-[acyl-carrier protein] (n-C18:1) → 1-octadec-11-enoyl-sn-glycerol 3-phosphate + acyl carrier protein | cytosol | 2.3.1.15 | G503_RS0107945 and G503_RS0107845 | -
AGPAT181: 1-octadec-7-enoyl-sn-glycerol 3-phosphate O-acyltransferase (n-C18:1) | 1-octadec-11-enoyl-sn-glycerol 3-phosphate + cis-octadec-11-enoyl-[acyl-carrier protein] (n-C18:1) → acyl carrier protein + 1,2-dioctadec-11-enoyl-sn-glycerol 3-phosphate | cytosol | 2.3.1.51 | G503_RS0107965 | -
DASYN181: CDP-diacylglycerol synthetase (n-C18:1) | CTP + H+ + 1,2-dioctadec-11-enoyl-sn-glycerol 3-phosphate → CDP-1,2-dioctadec-11-enoylglycerol + Diphosphate | cytosol | 2.7.7.41 | G503_RS0112400 | -
PGSA181: Phosphatidylglycerol synthase (n-C18:1) | CDP-1,2-dioctadec-11-enoylglycerol + Glycerol 3-phosphate → CMP + H+ + Phosphatidylglycerophosphate (dioctadec-11-enoyl, n-C18:1) | cytosol | 2.7.8.5 | G503_RS0102480 or G503_RS0102295 | -
PGPP181: phosphatidylglycerol phosphate phosphatase (n-C18:1) | H2O + Phosphatidylglycerophosphate (dioctadec-11-enoyl, n-C18:1) → Phosphatidylglycerol (dioctadec-11-enoyl, n-C18:1) + phosphate | cytosol | 3.1.3.27 | G503_RS15055 | -
LPLIPAL1A181: Lysophospholipase L1 (2-acylglycerophosphotidate, n-C18:1) | 1-octadec-11-enoyl-sn-glycerol 3-phosphate + H2O → Glycerol 3-phosphate + H+ + octadecenoate (n-C18:1) | cytosol | 3.1.1.5 | G503_RS14455 | -
G3PATAI15: anteisopentadecanoyl-glycerol-3-phosphate O-acyltransferase | fa4coa,Anteiso-C15:0 CoA Anteisopentadecanoyl-CoA + Glycerol 3-phosphate + H+ → 1-anteisopentadecanoyl-sn-glycerol 3-phosphate (12-methyl-tetradecanoyl, anteiso-C15) + CoA | cytosol | 2.3.1.15 | G503_RS0107945 and G503_RS0107845 | -
ACOAAGPATAI15: anteisopentadecanoyl-1-acylglycerol-3-phosphate O-acyltransferase | 1-anteisopentadecanoyl-sn-glycerol 3-phosphate (12-methyl-tetradecanoyl, anteiso-C15) + fa4coa,Anteiso-C15:0 CoA Anteisopentadecanoyl-CoA → CoA + H+ + 1,2-dianteisopentadecanoyl-sn-glycerol 3-phosphate (12-methyl-tetradecanoyl, anteiso-C15) | cytosol | 2.3.1.51 | G503_RS0107965 | -
DASYNAI15: anteisopentadecanoyl-phosphatidate cytidylyltransferase | CTP + H+ + 1,2-dianteisopentadecanoyl-sn-glycerol 3-phosphate (12-methyl-tetradecanoyl, anteiso-C15) → CDP-1,2-dianteisopentadecanoylglycerol (12-methyl-tetradecanoyl, anteiso-C15) + Diphosphate | cytosol | 2.7.7.41 | G503_RS0112400 | -
PGSAAI15: anteisopentadecanoyl-CDPdiacylglycerolsn-glycerol-3-phosphate 3-phosphatidyltransferase | CDP-1,2-dianteisopentadecanoylglycerol (12-methyl-tetradecanoyl, anteiso-C15) + Glycerol 3-phosphate → CMP + H+ + Phosphatidylglycerophosphate (12-methyl-tetradecanoyl, anteiso-C15) | cytosol | 2.7.8.5 | G503_RS0102295 or G503_RS0102480 | -
PGPPAI15: anteisopentadecanoyl-Phosphatidylglycerophosphate phosphohydrolase | H2O + Phosphatidylglycerophosphate (12-methyl-tetradecanoyl, anteiso-C15) → Phosphatidylglycerol (12-methyl-tetradecanoyl, anteiso-C15) + phosphate | cytosol | 3.1.3.27 | G503_RS15055 | -
G3PATAI17: anteisoheptadecanoyl-glycerol-3-phosphate O-acyltransferase | fa12coa,Anteiso-C17:0 CoA Anteisoheptadecanoyl-CoA + Glycerol 3-phosphate → 1-anteisoheptadecanoyl-sn-glycerol 3-phosphate (14-methyl-hexadecanoyl, anteiso-C17) + CoA | cytosol | 2.3.1.15 | G503_RS0107945 and G503_RS0107845 | -
ACOAAGPATAI17: anteisoheptadecanoyl-1-acylglycerol-3-phosphate O-acyltransferase | 1-anteisoheptadecanoyl-sn-glycerol 3-phosphate (14-methyl-hexadecanoyl, anteiso-C17) + fa12coa,Anteiso-C17:0 CoA Anteisoheptadecanoyl-CoA → CoA + 1,2-dianteisoheptadecanoyl-sn-glycerol 3-phosphate (14-methyl-hexadecanoyl, anteiso-C17) | cytosol | 2.3.1.51 | G503_RS0107965 | -
DASYNAI17: anteisoheptadecanoyl-phosphatidate cytidylyltransferase | CTP + H+ + 1,2-dianteisoheptadecanoyl-sn-glycerol 3-phosphate (14-methyl-hexadecanoyl, anteiso-C17) → CDP-1,2-dianteisoheptadecanoylglycerol (14-methyl-hexadecanoyl, anteiso-C17) + Diphosphate | cytosol | 2.7.7.41 | G503_RS0112400 | -
PGSAAI17: anteisoheptadecanoyl-CDPdiacylglycerolsn-glycerol-3-phosphate 3-phosphatidyltransferase | CDP-1,2-dianteisoheptadecanoylglycerol (14-methyl-hexadecanoyl, anteiso-C17) + Glycerol 3-phosphate → CMP + H+ + Phosphatidylglycerophosphate (14-methyl-hexadecanoyl, anteiso-C17) | cytosol | 2.7.8.5 | G503_RS0102295 or G503_RS0102480 | -
PGPPAI17: anteisoheptadecanoyl-Phosphatidylglycerophosphate phosphohydrolase | H2O + Phosphatidylglycerophosphate (14-methyl-hexadecanoyl, anteiso-C17) → Phosphatidylglycerol (14-methyl-hexadecanoyl, anteiso-C17) + phosphate | cytosol | 3.1.3.27 | G503_RS15055 | -
PSSAAI17: anteisoheptadecanoyl-CDPdiacylglycerol-serine O-phosphatidyltransferase | CDP-1,2-dianteisoheptadecanoylglycerol (14-methyl-hexadecanoyl, anteiso-C17) + L-serine → CMP + H+ + Phosphatidylserine (14-methyl-hexadecanoyl, anteiso-C17) | cytosol | 2.7.8.8 | - | -
PSDAI17: anteisoheptadecanoyl-phosphatidylserine decarboxylase | H+ + Phosphatidylserine (14-methyl-hexadecanoyl, anteiso-C17) → CO2 + Phosphatidylethanolamine (14-methyl-hexadecanoyl, anteiso-C17) | cytosol | 4.1.1.65 | - | -
PAAI17P: anteisoheptadecanoyl-phosphatidic acid phosphatase | H2O + 1,2-dianteisoheptadecanoyl-sn-glycerol 3-phosphate (14-methyl-hexadecanoyl, anteiso-C17) → 1,2-Dianteisoheptadecanoyl-sn-glycerol + phosphate | cytosol | 3.1.3.4 | - | -
AIHDUDPMG: anteisoheptadecanoyl-UDP-glucosyltransferase (monoglucosyl) | 1,2-Dianteisoheptadecanoyl-sn-glycerol + UDPglucose ⇌ H+ + Monoglucosyl-1,2 dianteisoheptadecanoylglycerol + UDP | cytosol | - | - | -
AIHDUPDG: anteisoheptadecanoyl-UDP-glucosyltransferase (diglucosyl) | Monoglucosyl-1,2 dianteisoheptadecanoylglycerol + UDPglucose ⇌ Diglucosyl-1,2 dianteisoheptadecanoylglycerol + H+ + UDP | cytosol | - | - | -
IAHDGK: anteisoheptadecanoyl-Diacylglycerol kinase | 1,2-Dianteisoheptadecanoyl-sn-glycerol + ATP → ADP + H+ + 1,2-dianteisoheptadecanoyl-sn-glycerol 3-phosphate (14-methyl-hexadecanoyl, anteiso-C17) | cytosol | 2.7.1.107 | G503_RS0102220 | -
G3PATI14: isotetradecanoyl-glycerol-3-phosphate O-acyltransferase | Glycerol 3-phosphate + H+ + fa1coa,Iso-C14:0 CoA Isotetradecanoyl-CoA → 1-isotetradecanoyl-sn-glycerol 3-phosphate (12-methyl-tridecanoyl, iso-C14) + CoA | cytosol | 2.3.1.15 | G503_RS0107845 and G503_RS0107945 | -
ACOAAGPATI14: isotetradecanoyl-1-acylglycerol-3-phosphate O-acyltransferase | 1-isotetradecanoyl-sn-glycerol 3-phosphate (12-methyl-tridecanoyl, iso-C14) + fa1coa,Iso-C14:0 CoA Isotetradecanoyl-CoA → CoA + H+ + 1,2-diisotetradecanoyl-sn-glycerol 3-phosphate (12-methyl-tridecanoyl, iso-C14) | cytosol | 2.3.1.51 | G503_RS0107965 | -
DASYNI14: isotetradecanoyl-phosphatidate cytidylyltransferase | CTP + H+ + 1,2-diisotetradecanoyl-sn-glycerol 3-phosphate (12-methyl-tridecanoyl, iso-C14) → CDP-1,2-diisotetradecanoylglycerol (12-methyl-tridecanoyl, iso-C14) + Diphosphate | cytosol | 2.7.7.41 | G503_RS0112400 | -
PGSAI14: isotetradecanoyl-CDPdiacylglycerolsn-glycerol-3-phosphate 3-phosphatidyltransferase | CDP-1,2-diisotetradecanoylglycerol (12-methyl-tridecanoyl, iso-C14) + Glycerol 3-phosphate → CMP + H+ + Phosphatidylglycerophosphate (12-methyltridecanoyl, iso-C14) | cytosol | 2.7.8.5 | G503_RS0102480 or G503_RS0102295 | -
PGPPI14: isotetradecanoyl-Phosphatidylglycerophosphate phosphohydrolase | H2O + Phosphatidylglycerophosphate (12-methyltridecanoyl, iso-C14) → Phosphatidylglycerol (12-methyltridecanoyl, iso-C14) + phosphate | cytosol | 3.1.3.27 | G503_RS15055 | -
G3PATI15: isopentadecanoyl-glycerol-3-phosphate O-acyltransferase | Glycerol 3-phosphate + H+ + fa3coa,Iso-C15:0 CoA Isopentadecanoyl-CoA → 1-isopentadecanoyl-sn-glycerol 3-phosphate (13-methyl-tetradecanoyl, iso-C15) + CoA | cytosol | 2.3.1.15 | G503_RS0107945 and G503_RS0107845 | -
ACOAAGPATI15: isopentadecanoyl-1-acylglycerol-3-phosphate O-acyltransferase | 1-isopentadecanoyl-sn-glycerol 3-phosphate (13-methyl-tetradecanoyl, iso-C15) + fa3coa,Iso-C15:0 CoA Isopentadecanoyl-CoA → CoA + H+ + 1,2-diisopentadecanoyl-sn-glycerol 3-phosphate (13-methyl-tetradecanoyl, iso-C15) | cytosol | 2.3.1.51 | G503_RS0107965 | -
DASYNI15: isopentadecanoyl-phosphatidate cytidylyltransferase | CTP + H+ + 1,2-diisopentadecanoyl-sn-glycerol 3-phosphate (13-methyl-tetradecanoyl, iso-C15) → CDP-1,2-diisopentadecanoylglycerol (13-methyl-tetradecanoyl, iso-C15) + Diphosphate | cytosol | 2.7.7.41 | G503_RS0112400 | -
PGSAI15: isopentadecanoyl-CDPdiacylglycerolsn-glycerol-3-phosphate 3-phosphatidyltransferase | CDP-1,2-diisopentadecanoylglycerol (13-methyl-tetradecanoyl, iso-C15) + Glycerol 3-phosphate → CMP + H+ + Phosphatidylglycerophosphate (13-methyltetradecanoyl, iso-C15) | cytosol | 2.7.8.5 | G503_RS0102480 or G503_RS0102295 | -
PGPPI15: isopentadecanoyl-Phosphatidylglycerophosphate phosphohydrolase | H2O + Phosphatidylglycerophosphate (13-methyltetradecanoyl, iso-C15) → Phosphatidylglycerol (13-methyltetradecanoyl, iso-C15) + phosphate | cytosol | 3.1.3.27 | G503_RS15055 | -
G3PATI16: isohexadecanoyl-glycerol-3-phosphate O-acyltransferase | Glycerol 3-phosphate + H+ + fa6coa,Iso-C16:0 CoA Isohexadecanoyl-CoA → 1-isohexadecanoyl-sn-glycerol 3-phosphate (14-methyl-pentadecanoyl, iso-C16) + CoA | cytosol | 2.3.1.15 | G503_RS0107945 and G503_RS0107845 | -
ACOAAGPATI16: isohexadecanoyl-1-acylglycerol-3-phosphate O-acyltransferase | 1-isohexadecanoyl-sn-glycerol 3-phosphate (14-methyl-pentadecanoyl, iso-C16) + fa6coa,Iso-C16:0 CoA Isohexadecanoyl-CoA → CoA + H+ + 1,2-diisohexadecanoyl-sn-glycerol 3-phosphate (14-methyl-pentadecanoyl, iso-C16) | cytosol | 2.3.1.51 | G503_RS0107965 | -
DASYNI16: isohexadecanoyl-phosphatidate cytidylyltransferase | CTP + H+ + 1,2-diisohexadecanoyl-sn-glycerol 3-phosphate (14-methyl-pentadecanoyl, iso-C16) → CDP-1,2-diisohexadecanoylglycerol (14-methyl-pentadecanoyl, iso-C16) + Diphosphate | cytosol | 2.7.7.41 | G503_RS0112400 | -
PGSAI16: isohexadecanoyl-CDPdiacylglycerolsn-glycerol-3-phosphate 3-phosphatidyltransferase | CDP-1,2-diisohexadecanoylglycerol (14-methyl-pentadecanoyl, iso-C16) + Glycerol 3-phosphate → CMP + H+ + Phosphatidylglycerophosphate (14-methylpentadecanoyl, iso-C16) | cytosol | 2.7.8.5 | G503_RS0102480 or G503_RS0102295 | -
PGPPI16: isohexadecanoyl-Phosphatidylglycerophosphate phosphohydrolase | H2O + Phosphatidylglycerophosphate (14-methylpentadecanoyl, iso-C16) → Phosphatidylglycerol (14-methylpentadecanoyl, iso-C16) + phosphate | cytosol | 3.1.3.27 | G503_RS15055 | -
G3PATI17: isoheptadecanoyl-glycerol-3-phosphate O-acyltransferase | Glycerol 3-phosphate + fa11coa, Iso-C17:0 CoA Isoheptadecanoyl-CoA → 1-isoheptadecanoyl-sn-glycerol 3-phosphate (15-methyl-hexadecanoyl, iso-C17) + CoA | cytosol | 2.3.1.15 | G503_RS0107845 and G503_RS0107945 | -
ACOAAGPATI17: isoheptadecanoyl-1-acylglycerol-3-phosphate O-acyltransferase | 1-isoheptadecanoyl-sn-glycerol 3-phosphate (15-methyl-hexadecanoyl, iso-C17) + fa11coa, Iso-C17:0 CoA Isoheptadecanoyl-CoA → CoA + 1,2-diisoheptadecanoyl-sn-glycerol 3-phosphate (15-methyl-hexadecanoyl, iso-C17) | cytosol | 2.3.1.51 | G503_RS0107965 | -
DASYNI17: isoheptadecanoyl-phosphatidate cytidylyltransferase | CTP + H+ + 1,2-diisoheptadecanoyl-sn-glycerol 3-phosphate (15-methyl-hexadecanoyl, iso-C17) → CDP-1,2-diisoheptadecanoylglycerol (15-methyl-hexadecanoyl, iso-C17) + Diphosphate | cytosol | 2.7.7.41 | G503_RS0112400 | -
PGSAI17: isoheptadecanoyl-CDPdiacylglycerolsn-glycerol-3-phosphate 3-phosphatidyltransferase | CDP-1,2-diisoheptadecanoylglycerol (15-methyl-hexadecanoyl, iso-C17) + Glycerol 3-phosphate → CMP + H+ + Phosphatidylglycerophosphate (15-methyl-hexadecanoyl, iso-C17) | cytosol | 2.7.8.5 | G503_RS0102480 or G503_RS0102295 | -
PGPPI17: isoheptadecanoyl-Phosphatidylglycerophosphate phosphohydrolase | H2O + Phosphatidylglycerophosphate (15-methyl-hexadecanoyl, iso-C17) → Phosphatidylglycerol (15-methyl-hexadecanoyl, iso-C17) + phosphate | cytosol | 3.1.3.27 | G503_RS15055 | -
PSSAI17: isoheptadecanoyl-CDPdiacylglycerol-serine O-phosphatidyltransferase | CDP-1,2-diisoheptadecanoylglycerol (15-methyl-hexadecanoyl, iso-C17) + L-serine → CMP + H+ + Phosphatidylserine (15-methyl-hexadecanoyl, iso-C17) | cytosol | 2.7.8.8 | - | -
PSDI17: isoheptadecanoyl-phosphatidylserine decarboxylase | H+ + Phosphatidylserine (15-methyl-hexadecanoyl, iso-C17) → CO2 + Phosphatidylethanolamine (15-methyl-hexadecanoyl, iso-C17) | cytosol | 4.1.1.65 | - | -
PAI17P: isoheptadecanoyl-phosphatidic acid phosphatase | H2O + 1,2-diisoheptadecanoyl-sn-glycerol 3-phosphate (15-methyl-hexadecanoyl, iso-C17) → 1,2-Diisoheptadecanoyl-sn-glycerol + phosphate | cytosol | 3.1.3.4 | - | -
IHDGK: isoheptadecanoyl-Diacylglycerol kinase | 1,2-Diisoheptadecanoyl-sn-glycerol + ATP → ADP + H+ + 1,2-diisoheptadecanoyl-sn-glycerol 3-phosphate (15-methyl-hexadecanoyl, iso-C17) | cytosol | 2.7.1.107 | G503_RS0102220 | -
G3PCT: glycerol-3-phosphate cytidylyltransferase | CTP + Glycerol 3-phosphate + H+ → CDPglycerol + Diphosphate | cytosol | 2.7.7.39 | - | -
G3PD1: Glycerol-3-Phosphate Dehydrogenase (NAD) | Glycerol 3-phosphate + NAD+ ⇌ Dihydroxyacetone phosphate + H+ + NADH | cytosol | 1.1.1.94 | G503_RS0107940 | -
ALKP: Alkaline Phosphatase | Dihydroxyacetone phosphate + H2O → glycerone + phosphate | cytosol | 3.1.3.1 | G503_RS0111175 | -
G3PD2: glycerol-3-phosphate dehydrogenase (NADP) | Glycerol 3-phosphate + NADP+ → Dihydroxyacetone phosphate + H+ + NADPH | cytosol | 1.1.1.94 | G503_RS0107940 | -
PSSA180: Phosphatidylserine syntase (n-C18:0) | CDP-1,2-dioctadecanoylglycerol + L-serine → CMP + H+ + phosphatidylserine (dioctadecanoyl, n-C18:0) | cytosol | 2.7.8.8 | - | -
PSD180: Phosphatidylserine decarboxylase (n-C18:0) | H+ + phosphatidylserine (dioctadecanoyl, n-C18:0) → CO2 + phosphatidylethanolamine (dioctadecanoyl, n-C18:0) | cytosol | 4.1.1.65 | - | -
DAGK120: diacylglycerol kinase (n-C12:0) | 1,2-Diacyl-sn-glycerol (didodecanoyl, n-C12:0) + ATP → ADP + H+ + 1,2-didodecanoyl-sn-glycerol 3-phosphate | cytosol | 2.7.1.107 | G503_RS0102220 | -
DAGK140: diacylglycerol kinase (n-C14:0) | 1,2-Diacyl-sn-glycerol (ditetradecanoyl, n-C14:0) + ATP → ADP + H+ + 1,2-ditetradecanoyl-sn-glycerol 3-phosphate | cytosol | 2.7.1.107 | G503_RS0102220 | -
DAGK141: diacylglycerol kinase (n-C14:1) | 1,2-Diacyl-sn-glycerol (ditetradec-7-enoyl, n-C14:1) + ATP → ADP + H+ + 1,2-ditetradec-7-enoyl-sn-glycerol 3-phosphate | cytosol | 2.7.1.107 | G503_RS0102220 | -
DAGK160: diacylglycerol kinase (n-C16:0) | 1,2-Diacyl-sn-glycerol (dihexadecanoyl, n-C16:0) + ATP → ADP + H+ + 1,2-dihexadecanoyl-sn-glycerol 3-phosphate | cytosol | 2.7.1.107 | G503_RS0102220 | -
DAGK161: diacylglycerol kinase (n-C16:1) | 1,2-Diacyl-sn-glycerol (dihexadec-9-enoyl, n-C16:1) + ATP → ADP + H+ + 1,2-dihexadec-9-enoyl-sn-glycerol 3-phosphate | cytosol | 2.7.1.107 | G503_RS0102220 | -
DAGK180: diacylglycerol kinase (n-C18:0) | 1,2-Diacyl-sn-glycerol (dioctadecanoyl, n-C18:0) + ATP → ADP + H+ + 1,2-dioctadecanoyl-sn-glycerol 3-phosphate | cytosol | 2.7.1.107 | G503_RS0102220 | -
DAGK181: diacylglycerol kinase (n-C18:1) | 1,2-Diacyl-sn-glycerol (dioctadec-11-enoyl, n-C18:1) + ATP → ADP + H+ + 1,2-dioctadec-11-enoyl-sn-glycerol 3-phosphate | cytosol | 2.7.1.107 | G503_RS0102220 | -
IAPDGK: anteisopentadecanoyl-Diacylglycerol kinase | 1,2-Dianteisopentadecanoyl-sn-glycerol + ATP → ADP + H+ + 1,2-dianteisopentadecanoyl-sn-glycerol 3-phosphate (12-methyl-tetradecanoyl, anteiso-C15) | cytosol | 2.7.1.107 | G503_RS0102220 | -
IHXDGK: isohexadecanoyl-Diacylglycerol kinase | 1,2-Diisohexadecanoyl-sn-glycerol + ATP → ADP + H+ + 1,2-diisohexadecanoyl-sn-glycerol 3-phosphate (14-methyl-pentadecanoyl, iso-C16) | cytosol | 2.7.1.107 | G503_RS0102220 | -
IPDGK: isopentadecanoyl-Diacylglycerol kinase | 1,2-Diisopentadecanoyl-sn-glycerol + ATP → ADP + H+ + 1,2-diisopentadecanoyl-sn-glycerol 3-phosphate (13-methyl-tetradecanoyl, iso-C15) | cytosol | 2.7.1.107 | G503_RS0102220 | -
ITDGK: isotetradecanoyl-Diacylglycerol kinase | 1,2-Diisotetradecanoyl-sn-glycerol + ATP → ADP + H+ + 1,2-diisotetradecanoyl-sn-glycerol 3-phosphate (12-methyl-tridecanoyl, iso-C14) | cytosol | 2.7.1.107 | G503_RS0102220 | -
LPLIPAL1E120: Lysophospholipase L1 (2-acylglycerophosphoethanolamine, n-C12:0) | 1-Acyl-sn-glycero-3-phosphoethanolamine (n-C12:0) + H2O → laurate + sn-Glycero-3-phosphoethanolamine + H+ | cytosol | 3.1.1.5 | G503_RS14455 | -
LPLIPAL1E140: Lysophospholipase L1 (2-acylglycerophosphoethanolamine, n-C14:0) | 1-Acyl-sn-glycero-3-phosphoethanolamine (n-C14:0) + H2O → sn-Glycero-3-phosphoethanolamine + H+ + tetradecanoate (n-C14:0) | cytosol | 3.1.1.5 | G503_RS14455 | -
LPLIPAL1E141: Lysophospholipase L1 (2-acylglycerophosphoethanolamine, n-C14:1) | 1-Acyl-sn-glycero-3-phosphoethanolamine (n-C14:1) + H2O → sn-Glycero-3-phosphoethanolamine + H+ + tetradecenoate (n-C14:1) | cytosol | 3.1.1.5 | G503_RS14455 | -
LPLIPAL1E160: Lysophospholipase L1 (2-acylglycerophosphoethanolamine, n-C16:0) | 1-Acyl-sn-glycero-3-phosphoethanolamine (n-C16:0) + H2O → sn-Glycero-3-phosphoethanolamine + H+ + Hexadecanoate (n-C16:0) | cytosol | 3.1.1.5 | G503_RS14455 | -
LPLIPAL1E161: Lysophospholipase L1 (2-acylglycerophosphoethanolamine, n-C16:1) | 1-Acyl-sn-glycero-3-phosphoethanolamine (n-C16:1) + H2O → sn-Glycero-3-phosphoethanolamine + H+ + Hexadecenoate (n-C16:1) | cytosol | 3.1.1.5 | G503_RS14455 | -
LPLIPAL1E180: Lysophospholipase L1 (2-acylglycerophosphoethanolamine, n-C18:0) | 1-Acyl-sn-glycero-3-phosphoethanolamine (n-C18:0) + H2O → sn-Glycero-3-phosphoethanolamine + H+ + octadecanoate (n-C18:0) | cytosol | 3.1.1.5 | G503_RS14455 | -
LPLIPAL1E181: Lysophospholipase L1 (2-acylglycerophosphoethanolamine, n-C18:1) | 1-Acyl-sn-glycero-3-phosphoethanolamine (n-C18:1) + H2O → sn-Glycero-3-phosphoethanolamine + H+ + octadecenoate (n-C18:1) | cytosol | 3.1.1.5 | G503_RS14455 | -
LPLIPAL1G120: Lysophospholipase L1 (2-acylglycerophosphoglycerol, n-C12:0) | 1-Acyl-sn-glycero-3-phosphoglycerol (n-C12:0) + H2O → laurate + Glycerophosphoglycerol + H+ | cytosol | 3.1.1.5 | G503_RS14455 | -
LPLIPAL1G140: Lysophospholipase L1 (2-acylglycerophosphoglycerol, n-C14:0) | 1-Acyl-sn-glycero-3-phosphoglycerol (n-C14:0) + H2O → Glycerophosphoglycerol + H+ + tetradecanoate (n-C14:0) | cytosol | 3.1.1.5 | G503_RS14455 | -
LPLIPAL1G141: Lysophospholipase L1 (2-acylglycerophosphoglycerol, n-C14:1) | 1-Acyl-sn-glycero-3-phosphoglycerol (n-C14:1) + H2O → Glycerophosphoglycerol + H+ + tetradecenoate (n-C14:1) | cytosol | 3.1.1.5 | G503_RS14455 | -
LPLIPAL1G160: Lysophospholipase L1 (2-acylglycerophosphoglycerol, n-C16:0) | 1-Acyl-sn-glycero-3-phosphoglycerol (n-C16:0) + H2O → Glycerophosphoglycerol + H+ + Hexadecanoate (n-C16:0) | cytosol | 3.1.1.5 | G503_RS14455 | -
LPLIPAL1G161: Lysophospholipase L1 (2-acylglycerophosphoglycerol, n-C16:1) | 1-Acyl-sn-glycero-3-phosphoglycerol (n-C16:1) + H2O → Glycerophosphoglycerol + H+ + Hexadecenoate (n-C16:1) | cytosol | 3.1.1.5 | G503_RS14455 | -
LPLIPAL1G180: Lysophospholipase L1 (2-acylglycerophosphoglycerol, n-C18:0) | 1-Acyl-sn-glycero-3-phosphoglycerol (n-C18:0) + H2O → Glycerophosphoglycerol + H+ + octadecanoate (n-C18:0) | cytosol | 3.1.1.5 | G503_RS14455 | -
LPLIPAL1G181: Lysophospholipase L1 (2-acylglycerophosphoglycerol, n-C18:1) | 1-Acyl-sn-glycero-3-phosphoglycerol (n-C18:1) + H2O → Glycerophosphoglycerol + H+ + octadecenoate (n-C18:1) | cytosol | 3.1.1.5 | G503_RS14455 | -
LPLIPAL2A120: Lysophospholipase L2 (2-acylglycerophosphotidate, n-C12:0) | 2-dodecanoyl-sn-glycerol 3-phosphate + H2O → laurate + Glycerol 3-phosphate + 2 H+ | cytosol | 3.1.1.5 | G503_RS14455 | -
LPLIPAL2A140: Lysophospholipase L2 (2-acylglycerophosphotidate, n-C14:0) | 2-tetradecanoyl-sn-glycerol 3-phosphate + H2O → Glycerol 3-phosphate + 2 H+ + tetradecanoate (n-C14:0) | cytosol | 3.1.1.5 | G503_RS14455 | -
LPLIPAL2A141: Lysophospholipase L2 (2-acylglycerophosphotidate, n-C14:1) | 2-tetradec-7-enoyl-sn-glycerol 3-phosphate + H2O → Glycerol 3-phosphate + 2 H+ + tetradecenoate (n-C14:1) | cytosol | 3.1.1.5 | G503_RS14455 | -
LPLIPAL2A160: Lysophospholipase L2 (2-acylglycerophosphotidate, n-C16:0) | 2-hexadecanoyl-sn-glycerol 3-phosphate + H2O → Glycerol 3-phosphate + 2 H+ + Hexadecanoate (n-C16:0) | cytosol | 3.1.1.5 | G503_RS14455 | -
LPLIPAL2A161: Lysophospholipase L2 (2-acylglycerophosphotidate, n-C16:1) | 2-hexadec-9-enoyl-sn-glycerol 3-phosphate + H2O → Glycerol 3-phosphate + 2 H+ + Hexadecenoate (n-C16:1) | cytosol | 3.1.1.5 | G503_RS14455 | -
LPLIPAL2A180: Lysophospholipase L2 (2-acylglycerophosphotidate, n-C18:0) | 2-octadecanoyl-sn-glycerol 3-phosphate + H2O → Glycerol 3-phosphate + 2 H+ + octadecanoate (n-C18:0) | cytosol | 3.1.1.5 | G503_RS14455 | -
LPLIPAL2A181: Lysophospholipase L2 (2-acylglycerophosphotidate, n-C18:1) | 2-octadec-11-enoyl-sn-glycerol 3-phosphate + H2O → Glycerol 3-phosphate + 2 H+ + octadecenoate (n-C18:1) | cytosol | 3.1.1.5 | G503_RS14455 | -
LPLIPAL2E120: Lysophospholipase L2 (2-acylglycerophosphoethanolamine, n-C12:0) | 2-Acyl-sn-glycero-3-phosphoethanolamine (n-C12:0) + H2O → laurate + sn-Glycero-3-phosphoethanolamine + H+ | cytosol | 3.1.1.5 | G503_RS14455 | -
LPLIPAL2E140: Lysophospholipase L2 (2-acylglycerophosphoethanolamine, n-C14:0) | 2-Acyl-sn-glycero-3-phosphoethanolamine (n-C14:0) + H2O → sn-Glycero-3-phosphoethanolamine + H+ + tetradecanoate (n-C14:0) | cytosol | 3.1.1.5 | G503_RS14455 | -
LPLIPAL2E141: Lysophospholipase L2 (2-acylglycerophosphoethanolamine, n-C14:1) | 2-Acyl-sn-glycero-3-phosphoethanolamine (n-C14:1) + H2O → sn-Glycero-3-phosphoethanolamine + H+ + tetradecenoate (n-C14:1) | cytosol | 3.1.1.5 | G503_RS14455 | -
LPLIPAL2E160: Lysophospholipase L2 (2-acylglycerophosphoethanolamine, n-C16:0) | 2-Acyl-sn-glycero-3-phosphoethanolamine (n-C16:0) + H2O → sn-Glycero-3-phosphoethanolamine + H+ + Hexadecanoate (n-C16:0) | cytosol | 3.1.1.5 | G503_RS14455 | -
LPLIPAL2E161: Lysophospholipase L2 (2-acylglycerophosphoethanolamine, n-C16:1) | 2-Acyl-sn-glycero-3-phosphoethanolamine (n-C16:1) + H2O → sn-Glycero-3-phosphoethanolamine + H+ + Hexadecenoate (n-C16:1) | cytosol | 3.1.1.5 | G503_RS14455 | -
LPLIPAL2E180: Lysophospholipase L2 (2-acylglycerophosphoethanolamine, n-C18:0) | 2-Acyl-sn-glycero-3-phosphoethanolamine (n-C18:0) + H2O → sn-Glycero-3-phosphoethanolamine + H+ + octadecanoate (n-C18:0) | cytosol | 3.1.1.5 | G503_RS14455 | -
LPLIPAL2E181: Lysophospholipase L2 (2-acylglycerophosphoethanolamine, n-C18:1) | 2-Acyl-sn-glycero-3-phosphoethanolamine (n-C18:1) + H2O → sn-Glycero-3-phosphoethanolamine + H+ + octadecenoate (n-C18:1) | cytosol | 3.1.1.5 | G503_RS14455 | -
LPLIPAL2G120: Lysophospholipase L2 (2-acylglycerophosphoglycerol, n-C12:0) | 2-Acyl-sn-glycero-3-phosphoglycerol (n-C12:0) + H2O → laurate + Glycerophosphoglycerol + H+ | cytosol | 3.1.1.5 | G503_RS14455 | -
LPLIPAL2G140: Lysophospholipase L2 (2-acylglycerophosphoglycerol, n-C14:0) | 2-Acyl-sn-glycero-3-phosphoglycerol (n-C14:0) + H2O → Glycerophosphoglycerol + H+ + tetradecanoate (n-C14:0) | cytosol | 3.1.1.5 | G503_RS14455 | -
LPLIPAL2G141: Lysophospholipase L2 (2-acylglycerophosphoglycerol, n-C14:1) | 2-Acyl-sn-glycero-3-phosphoglycerol (n-C14:1) + H2O → Glycerophosphoglycerol + H+ + tetradecenoate (n-C14:1) | cytosol | 3.1.1.5 | G503_RS14455 | -
LPLIPAL2G160: Lysophospholipase L2 (2-acylglycerophosphoglycerol, n-C16:0) | 2-Acyl-sn-glycero-3-phosphoglycerol (n-C16:0) + H2O → Glycerophosphoglycerol + H+ + Hexadecanoate (n-C16:0) | cytosol | 3.1.1.5 | G503_RS14455 | -
LPLIPAL2G161: Lysophospholipase L2 (2-acylglycerophosphoglycerol, n-C16:1) | 2-Acyl-sn-glycero-3-phosphoglycerol (n-C16:1) + H2O → Glycerophosphoglycerol + H+ + Hexadecenoate (n-C16:1) | cytosol | 3.1.1.5 | G503_RS14455 | -
LPLIPAL2G180: Lysophospholipase L2 (2-acylglycerophosphoglycerol, n-C18:0) | 2-Acyl-sn-glycero-3-phosphoglycerol (n-C18:0) + H2O → Glycerophosphoglycerol + H+ + octadecanoate (n-C18:0) | cytosol | 3.1.1.5 | G503_RS14455 | -
LPLIPAL2G181: Lysophospholipase L2 (2-acylglycerophosphoglycerol, n-C18:1) | 2-Acyl-sn-glycero-3-phosphoglycerol (n-C18:1) + H2O → Glycerophosphoglycerol + H+ + octadecenoate (n-C18:1) | cytosol | 3.1.1.5 | G503_RS14455 | -